Secondary metabolism

Organism: Asparagus officinalis
Source: Plant Reactome R-AOF-2744344; GO: secondary metabolite biosynthetic process (GO:0044550)

Inferred computationally, by protein orthology, from the curated rice pathway; names of forms and residue numbers follow that pathway's proteins.

Parent pathway: Metabolism and regulation
Sub-pathways:
- 13-LOX and 13-HPL pathway
- Carotenoid biosynthesis
- Divinyl ether biosynthesis II (13-LOX)
- Ent-kaurene biosynthesis
- Flavonoid biosynthesis
- Galactosylcyclitol biosynthesis
- Geranylgeranyldiphosphate biosynthesis II (plastidic)
- Hydroxycinnamic acid serotonin amides biosynthesis
- Kievitone biosynthesis
- Lactucaxanthin biosynthesis
- Leucodelphinidin biosynthesis
- Leucopelargonidin and leucocyanidin biosynthesis
- Linear furanocoumarin biosynthesis
- Maackiain biosynthesis
- Medicarpin biosynthesis
- Mevalonate pathway
- Momilactone biosynthesis
- Monoterpene biosynthesis
- Myo-inositol biosynthesis
- Oleoresin monoterpene volatiles biosynthesis
- Phenylpropanoid biosynthesis, initial reactions
- Phenylpropanoid biosynthesis
- Phytic acid biosynthesis
- Phytyl-PP biosynthesis
- Pinobanksin biosynthesis
- Polyisoprenoid biosynthesis
- Salicylate biosynthesis
- Secologanin and strictosidine biosynthesis
- Sterol biosynthesis
- Suberin biosynthesis
- Tricin biosynthesis
- UDP-N-acetylgalactosamine biosynthesis
- Wighteone and luteone biosynthesis

Participating genes (sub-pathways included) (59): A4U43_C01F2190, A4U43_C01F8270, A4U43_C03F13300, A4U43_C03F20990, A4U43_C04F6480, A4U43_C05F15430, A4U43_C05F32250, A4U43_C06F10, A4U43_C07F37230, A4U43_C07F6970, A4U43_C09F15800, A4U43_C10F19480, A4U43_C10F2240, LOC109820503, LOC109824115, LOC109824143, LOC109824674, LOC109824699, LOC109825073, LOC109825117, LOC109825600, LOC109827785, LOC109828890, LOC109828991, LOC109830357, LOC109830468, LOC109830730, LOC109831723, LOC109832398, LOC109833377, LOC109833794, LOC109833809, LOC109833936, LOC109834328, LOC109834403, LOC109835033, LOC109836322, LOC109836343, LOC109836605, LOC109837072, LOC109837606, LOC109837776, LOC109838068, LOC109840367, LOC109840915, LOC109842511, LOC109842749, LOC109842794, LOC109843174, LOC109843737, LOC109843867, LOC109843987, LOC109844541, LOC109845164, LOC109845300, LOC109846441, LOC109849796, LOC109850014, LOC109850733